Target: C2orf81
Organism: Homo sapiens
Evidence: text mining, prediction, high-throughput screens or automatic expansion of pathway diagrams; not curated as such by hand
Identifier: A6NN90
Protein name: Uncharacterized protein C2orf81

Text-mined or predicted regulation:
Transcription factors without a cited paper, each regulates transcription of C2orf81: ETS1, FOS, FOXA1, HNF4A, TFAP2C, ZNF263 [PAZAR, DoRothEA confidence D]